Staphylococcus aureus SA1428

Carbohydrate-active enzymes of this genome, by CAZy family (locus or protein name [GenBank protein]).
Taxonomy ID: 1280
Lineage: cellular organisms; Bacteria; Bacillati; Bacillota; Bacilli; Caryophanales; Staphylococcaceae; Staphylococcus
Glycoside Hydrolases (GH) in 13 proteins; GlycosylTransferases (GT) in 22 proteins; Polysaccharide Lyases (PL) in 1 proteins; Carbohydrate Esterases (CE) in 2 proteins; Carbohydrate-Binding Modules (CBM) in 4 proteins

GH1 (2): GZ067_12365 (LacG) [QID98393.1]; GZ067_08595 [QID97703.1]
GH13 (2): GZ067_07545 (TreC) [QID97520.1]; GZ067_02515 [QID96599.1]
GH32 (1): GZ067_13205 [QID98537.1]
GH73 (4): GZ067_10030 [QID97960.1]; GZ067_11790 [QID98723.1]; GZ067_04890 [QID97037.1]; GZ067_01175 [QID96346.1]
GH170 (1): GZ067_08990 [QID98685.1]
GHnc (3): GZ067_10450 (IsaA) [QID98038.1]; GZ067_12880 (SceD) [QID98481.1]; GZ067_09440 [QID98694.1]
GT2 (5): GZ067_09920 (PgaC) [QID97940.1]; GZ067_08635 [QID97711.1]; GZ067_10480 [QID98043.1]; GZ067_06555 [QID97352.1]; GZ067_06225 [QID97289.1]
GT4 (8): GZ067_09155 [QID97805.1]; GZ067_09140 [QID97802.1]; GZ067_09290 [QID97829.1]; GZ067_10010 (GtfA) [QID97956.1]; GZ067_02735 (BshA) [QID96640.1]; GZ067_06975 [QID97429.1]; GZ067_04985 (fragment) [QID97055.1]; GZ067_06970 [QID97428.1]
GT8 (1): GZ067_10015 (GtfB) [QID97957.1]
GT26 (1): GZ067_06575 [QID97356.1]
GT28 (2): GZ067_05095 [QID97073.1]; GZ067_02975 [QID96678.1]
GT51 (3): GZ067_00480 (SgtB) [QID96253.1]; GZ067_01410 [QID96389.1]; GZ067_02775 [QID96648.1]
GT119 (2): GZ067_04575 [QID96975.1]; GZ067_12940 [QID98492.1]
PL8 (1): GZ067_12280 [QID98377.1]
CE4 (1): GZ067_09910 (IcaB) [QID97938.1]
CE9 (1): GZ067_06240 (NagA) [QID97292.1]
CBM50 (2): GZ067_02625 (EbpS) [QID96620.1]; GZ067_05950 [QID97235.1]
CBM50+CBM50 (1): GZ067_06430 [QID97327.1]
CBM50+CBM50+CBM50 (1): GZ067_07600 (AaA) [QID97530.1]